A KEGG organism pathway
Organism: Prevotella scopos (Prokaryotes > Bacteria > Bacteroidota > Prevotella)
The steps and any description are KEGG's general ones. This genome's genes are matched to them by orthology.
Only part of this genome's gene assignments is listed here.

Reactions
- Phenylpyruvate <=> L-Phenylalanine. L-Phenylalanine + 2-Oxoglutarate <=> Phenylpyruvate + L-Glutamate (R00694, EC 2.6.1.1, 2.6.1.9). Catalysed by aspartate aminotransferase: J4856_01370, J4856_07305; histidinol-phosphate aminotransferase: hisC (J4856_01390).

Name of this pathway: Phenylalanine metabolism - Prevotella scopos
KEGG pathway pscj00360
Class: Metabolism > Amino acid metabolism
